A KEGG organism pathway
Organism: Salinimonas sediminis (Prokaryotes > Bacteria > other Gammaproteobacteria > Salinimonas)
Derived from the reference map by orthology, which does not show that the pathway is active here.

Reaction sequence 1
1) D-Erythrose 4-phosphate <=> 4-Phospho-D-erythronate. D-Erythrose 4-phosphate + NAD+ + H2O <=> 4-Phospho-D-erythronate + NADH + H+ (R01825, EC 1.2.1.72). Catalysed by D-erythrose 4-phosphate dehydrogenase: D0Y50_03475.
2) 4-Phospho-D-erythronate <=> 2-Oxo-3-hydroxy-4-phosphobutanoate. 4-Phospho-D-erythronate + NAD+ <=> 2-Oxo-3-hydroxy-4-phosphobutanoate + NADH + H+ (R04210, EC 1.1.1.290). Catalysed by erythronate-4-phosphate dehydrogenase: D0Y50_12310.
3) 2-Oxo-3-hydroxy-4-phosphobutanoate <=> O-Phospho-4-hydroxy-L-threonine. O-Phospho-4-hydroxy-L-threonine + 2-Oxoglutarate <=> 2-Oxo-3-hydroxy-4-phosphobutanoate + L-Glutamate (R05085, EC 2.6.1.52). Catalysed by phosphoserine aminotransferase: D0Y50_10730.
4) O-Phospho-4-hydroxy-L-threonine => 2-Amino-3-oxo-4-phosphonooxybutyrate. O-Phospho-4-hydroxy-L-threonine + NAD+ <=> 2-Amino-3-oxo-4-phosphonooxybutyrate + NADH + H+ (R05681, EC 1.1.1.262). Catalysed by 4-hydroxythreonine-4-phosphate dehydrogenase: pdxA (D0Y50_03090).
5) 2-Amino-3-oxo-4-phosphonooxybutyrate => 3-Amino-2-oxopropyl phosphate. 2-Amino-3-oxo-4-phosphonooxybutyrate <=> 3-Amino-2-oxopropyl phosphate + CO2 (R07406, EC 1.1.1.262). Catalysed by 4-hydroxythreonine-4-phosphate dehydrogenase: pdxA.
6) 3-Amino-2-oxopropyl phosphate => Pyridoxine phosphate. 3-Amino-2-oxopropyl phosphate + 1-Deoxy-D-xylulose 5-phosphate <=> Pyridoxine phosphate + Orthophosphate + 2 H2O (R05838, EC 2.6.99.2). Catalysed by pyridoxine 5-phosphate synthase: D0Y50_03135.
7) Pyridoxine phosphate => Pyridoxal phosphate. Pyridoxine phosphate + Oxygen <=> Hydrogen peroxide + Pyridoxal phosphate (R00278, EC 1.4.3.5). Catalysed by pyridoxamine 5'-phosphate oxidase: D0Y50_07985, pdxH (D0Y50_13080).

Further reactions
O-Phospho-4-hydroxy-L-threonine => 4-Hydroxy-L-threonine. O-Phospho-4-hydroxy-L-threonine + H2O <=> 4-Hydroxy-L-threonine + Orthophosphate (R05086, EC 4.2.3.1). Catalysed by threonine synthase: D0Y50_14900.
Pyridoxine <=> Pyridoxal. Pyridoxine + Oxygen <=> Pyridoxal + Hydrogen peroxide (R01711, EC 1.4.3.5). Catalysed by pyridoxamine 5'-phosphate oxidase: D0Y50_07985, pdxH.
Pyridoxamine phosphate => Pyridoxal phosphate. Pyridoxamine phosphate + H2O + Oxygen <=> Pyridoxal phosphate + Ammonia + Hydrogen peroxide (R00277, EC 1.4.3.5). Catalysed by pyridoxamine 5'-phosphate oxidase: D0Y50_07985, pdxH.
Pyridoxamine <=> Pyridoxal. Pyridoxamine + H2O + Oxygen <=> Pyridoxal + Ammonia + Hydrogen peroxide (R01710, EC 1.4.3.5). Catalysed by pyridoxamine 5'-phosphate oxidase: D0Y50_07985, pdxH.

This pathway is Vitamin B6 metabolism - Salinimonas sediminis.
KEGG pathway salm00750
Class: Metabolism > Metabolism of cofactors and vitamins

Modules complete in this genome
Pyridoxal phosphate biosynthesis, erythrose-4P => pyridoxal-P (M00124)
